Gemmobacter-aquarius (paromita98/RECONSTRUCTION-OF-GENOME-SCALE-METABOLIC-MODEL): folate transformations I
Organism: Paragemmobacter aquarius
9 reactions and 4 genes.

1. 5-Methyltetrahydrofolate:L-homocysteine S-methyltransferase, EC 2.1.1.13
   Homocysteine + 5-Methyltetrahydrofolate => L-Methionine + Tetrahydrofolate  (cytosol)
   KEGG R00946; MetaNetX MNXR101481

2. Formate:tetrahydrofolate ligase (ADP-forming), EC 6.3.4.3
   ATP + Formate + Tetrahydrofolate => Phosphate + ADP + 10-Formyltetrahydrofolate  (cytosol)
   Genes: NZ_CP028918_1_681757_683418
   KEGG R00943; MetaNetX MNXR99672

3. 10-Formyltetrahydrofolate amidohydrolase, EC 3.5.1.10
   H2O + 10-Formyltetrahydrofolate => H+ + Formate + Tetrahydrofolate  (cytosol)
   KEGG R00944; MetaNetX MNXR99669

4. 5,10-Methylenetetrahydrofolate:glycine hydroxymethyltransferase, EC 2.1.2.1
   H2O + Glycine + 5-10-Methylenetetrahydrofolate <=> L-Serine + Tetrahydrofolate  (cytosol)
   Genes: NZ_CP028918_1_2779116_2780372
   KEGG R00945; MetaNetX MNXR100142

5. 5,10-methylenetetrahydromethanopterin:glycine hydroxymethyltransferase, EC 2.1.2.1
   L-Serine + H4MPT => H2O + Glycine + 5,10-Methylenetetrahydromethanopterin  (cytosol)
   Genes: NZ_CP028918_1_2779116_2780372 Closed in the default model.

6. 5,10-Methenyltetrahydrofolate 5-hydrolase(decyclizing), EC 3.5.4.9
   H2O + 5-10-Methenyltetrahydrofolate <=> H+ + 10-Formyltetrahydrofolate  (cytosol)
   Genes: NZ_CP028918_1_683826_684647 or NZ_CP028918_1_684721_685593
   KEGG R01655; MetaNetX MNXR101748

7. 5,10-methylenetetrahydrofolate:NADP+ oxidoreductase, EC 1.5.1.5
   NADP + 5-10-Methylenetetrahydrofolate <=> NADPH + 5-10-Methenyltetrahydrofolate  (cytosol)
   Genes: NZ_CP028918_1_683826_684647 or NZ_CP028918_1_684721_685593
   KEGG R01220; MetaNetX MNXR101749

8. 5-Formyltetrahydrofolate cyclo-ligase (ADP-forming), EC 6.3.3.2
   ATP + 5-Formyltetrahydrofolate => Phosphate + ADP + 5-10-Methenyltetrahydrofolate  (cytosol)
   KEGG R02301; MetaNetX MNXR99668

9. 5-methyltetrahydropteroyltri-L-glutamate:L-selenohomocysteine Se-methyltransferase, EC 2.1.1.13
   5-Methyltetrahydropteroyltri-L-glutamate + Selenohomocysteine <=> Tetrahydropteroyltri-L-glutamate + Selenomethionine  (cytosol)